Organism: Mus musculus (translated from human by orthology)
Evidence: text mining, prediction, high-throughput screens or automatic expansion of pathway diagrams; not curated as such by hand

Text-mined or predicted regulation:
- Transcription factors without a cited paper, each regulates transcription of [this gene product]: Cebpa, Ets1, Foxa1, Foxp1, Hnf4a, Tfap2c [PAZAR, DoRothEA confidence D]; Fos [HOCOMOCO, PAZAR, DoRothEA confidence C]; Srebf1 [ReMap, DoRothEA confidence D]; Yy1 [ENCODE-proximal]

Target: Ech1
Identifier: O35459
Protein name: Delta(3,5)-Delta(2,4)-dienoyl-CoA isomerase, mitochondrial